One subsystem of EMBL GEMs Eubacterium xylanophilum ATCC 35991, a genome-scale metabolic model of Eubacterium xylanophilum ATCC 35991: 112 reactions and 35 genes.
The model file names no subsystems; reactions are grouped by the subsystem or pathway that their identifiers have in BiGG, VMH, KEGG or MetaCyc, so a group may be only a fragment of its pathway.

- Acetoacetyl-ACP + H+ + NADPH <=> (3R)-3-Hydroxyacyl-[acyl-carrier protein] + NADP+ in the cytosol. 3-oxoacyl-[acyl-carrier-protein] reductase (n-C4:0) (EC 1.1.1.100), encoded by WP_026834769.1 or WP_084554793.1.
- (3R)-3-Hydroxyacyl-[acyl-carrier protein] => But-2-enoyl-[acyl-carrier protein] + H2O in the cytosol. 3-hydroxyacyl-[acyl-carrier-protein] dehydratase (n-C4:0) (EC 4.2.1.58), encoded by WP_026834767.1.
- But-2-enoyl-[acyl-carrier protein] + H+ + NADH => Butyryl-ACP (n-C4:0ACP) + NAD+ in the cytosol. Enoyl-[acyl-carrier-protein] reductase (NADH) (n-C4:0) (EC 2.3.1.-), encoded by WP_026834771.1.
- Butyryl-ACP (n-C4:0ACP) + H+ + Malonyl-[acyl-carrier protein] => 3-Oxohexanoyl-[acyl-carrier protein] + Acyl carrier protein + CO2 in the cytosol. 3-oxoacyl-[acyl-carrier-protein] synthase (n-C6:0) (EC 2.3.1.86), encoded by WP_026834768.1 or WP_034784869.1.
- 3-Oxohexanoyl-[acyl-carrier protein] + H+ + NADPH <=> (R)-3-Hydroxyhexanoyl-[acyl-carrier protein] + NADP+ in the cytosol. 3-oxoacyl-[acyl-carrier-protein] reductase (n-C6:0) (EC 2.3.1.86), encoded by WP_026834769.1 or WP_084554793.1.
- (R)-3-Hydroxyhexanoyl-[acyl-carrier protein] => H2O + Trans-Hex-2-enoyl-[acyl-carrier protein] in the cytosol. 3-hydroxyacyl-[acyl-carrier-protein] dehydratase (n-C6:0) (EC 4.2.1.59), encoded by WP_026834767.1.
- H+ + NADH + Trans-Hex-2-enoyl-[acyl-carrier protein] => Hexanoyl-ACP (n-C6:0ACP) + NAD+ in the cytosol. Enoyl-[acyl-carrier-protein] reductase (NADH) (n-C6:0) (EC 2.3.1.-), encoded by WP_026834771.1.
- H+ + Hexanoyl-ACP (n-C6:0ACP) + Malonyl-[acyl-carrier protein] => 3-Oxooctanoyl-[acyl-carrier protein] + Acyl carrier protein + CO2 in the cytosol. 3-oxoacyl-[acyl-carrier-protein] synthase (n-C8:0) (EC 2.3.1.86), encoded by WP_026834768.1 or WP_034784869.1.
- 3-Oxooctanoyl-[acyl-carrier protein] + H+ + NADPH <=> (R)-3-Hydroxyoctanoyl-[acyl-carrier protein] + NADP+ in the cytosol. 3-oxoacyl-[acyl-carrier-protein] reductase (n-C8:0) (EC 2.3.1.86), encoded by WP_026834769.1 or WP_084554793.1.
- (R)-3-Hydroxyoctanoyl-[acyl-carrier protein] => H2O + Trans-Oct-2-enoyl-[acyl-carrier protein] in the cytosol. 3-hydroxyacyl-[acyl-carrier-protein] dehydratase (n-C8:0) (EC 4.2.1.59), encoded by WP_026834767.1.
- H+ + NADH + Trans-Oct-2-enoyl-[acyl-carrier protein] => NAD+ + Octanoyl-ACP (n-C8:0ACP) in the cytosol. Enoyl-[acyl-carrier-protein] reductase (NADH) (n-C8:0) (EC 2.3.1.-), encoded by WP_026834771.1.
- H+ + Malonyl-[acyl-carrier protein] + Octanoyl-ACP (n-C8:0ACP) => 3-Oxodecanoyl-[acyl-carrier protein] + Acyl carrier protein + CO2 in the cytosol. 3-oxoacyl-[acyl-carrier-protein] synthase (n-C10:0) (EC 2.3.1.86), encoded by WP_026834768.1 or WP_034784869.1.
- 3-Oxodecanoyl-[acyl-carrier protein] + H+ + NADPH <=> (R)-3-Hydroxydecanoyl-[acyl-carrier protein] + NADP+ in the cytosol. 3-oxoacyl-[acyl-carrier-protein] reductase (n-C10:0) (EC 2.3.1.86), encoded by WP_026834769.1 or WP_084554793.1.
- (R)-3-Hydroxydecanoyl-[acyl-carrier protein] => H2O + Trans-Dec-2-enoyl-[acyl-carrier protein] in the cytosol. 3-hydroxyacyl-[acyl-carrier-protein] dehydratase (n-C10:0) (EC 4.2.1.59), encoded by WP_026834767.1.
- H+ + NADH + Trans-Dec-2-enoyl-[acyl-carrier protein] => Decanoyl-ACP (n-C10:0ACP) + NAD+ in the cytosol. Enoyl-[acyl-carrier-protein] reductase (NADH) (n-C10:0) (EC 2.3.1.-), encoded by WP_026834771.1.
- Decanoyl-ACP (n-C10:0ACP) + H+ + Malonyl-[acyl-carrier protein] => 3-Oxododecanoyl-[acyl-carrier protein] + Acyl carrier protein + CO2 in the cytosol. 3-oxoacyl-[acyl-carrier-protein] synthase (n-C12:0) (EC 2.3.1.86), encoded by WP_026834768.1 or WP_034784869.1.
- 3-Oxododecanoyl-[acyl-carrier protein] + H+ + NADPH <=> (R)-3-Hydroxydodecanoyl-[acyl-carrier protein] + NADP+ in the cytosol. 3-oxoacyl-[acyl-carrier-protein] reductase (n-C12:0) (EC 2.3.1.86), encoded by WP_026834769.1 or WP_084554793.1.
- (R)-3-Hydroxydodecanoyl-[acyl-carrier protein] => H2O + Trans-Dodec-2-enoyl-[acyl-carrier protein] in the cytosol. 3-hydroxyacyl-[acyl-carrier-protein] dehydratase (n-C12:0) (EC 4.2.1.59), encoded by WP_026834767.1.
- H+ + NADH + Trans-Dodec-2-enoyl-[acyl-carrier protein] => Dodecanoyl-ACP (n-C12:0ACP) + NAD+ in the cytosol. Enoyl-[acyl-carrier-protein] reductase (NADH) (n-C12:0) (EC 2.3.1.-), encoded by WP_026834771.1.
- Dodecanoyl-ACP (n-C12:0ACP) + H+ + Malonyl-[acyl-carrier protein] => 3-Oxotetradecanoyl-[acyl-carrier protein] + Acyl carrier protein + CO2 in the cytosol. 3-oxoacyl-[acyl-carrier-protein] synthase (n-C14:0) (EC 2.3.1.86), encoded by WP_026834768.1 or WP_034784869.1.
- 3-Oxotetradecanoyl-[acyl-carrier protein] + H+ + NADPH <=> (R)-3-Hydroxytetradecanoyl-[acyl-carrier protein] + NADP+ in the cytosol. 3-oxoacyl-[acyl-carrier-protein] reductase (n-C14:0) (EC 2.3.1.86), encoded by WP_026834769.1 or WP_084554793.1.
- (R)-3-Hydroxytetradecanoyl-[acyl-carrier protein] => H2O + Trans-Tetradec-2-enoyl-[acyl-carrier protein] in the cytosol. 3-hydroxyacyl-[acyl-carrier-protein] dehydratase (n-C14:0) (EC 4.2.1.59), encoded by WP_026834767.1.
- H+ + NADH + Trans-Tetradec-2-enoyl-[acyl-carrier protein] => Myristoyl-ACP (n-C14:0ACP) + NAD+ in the cytosol. Enoyl-[acyl-carrier-protein] reductase (NADH) (n-C14:0) (EC 2.3.1.-), encoded by WP_026834771.1.
- H+ + Malonyl-[acyl-carrier protein] + Myristoyl-ACP (n-C14:0ACP) => 3-Oxohexadecanoyl-[acyl-carrier protein] + Acyl carrier protein + CO2 in the cytosol. 3-oxoacyl-[acyl-carrier-protein] synthase (n-C16:0) (EC 2.3.1.86), encoded by WP_026834768.1 or WP_034784869.1.
- 3-Oxohexadecanoyl-[acyl-carrier protein] + H+ + NADPH <=> R-3-hydroxypalmitoyl-[acyl-carrier protein] + NADP+ in the cytosol. 3-oxoacyl-[acyl-carrier-protein] reductase (n-C16:0) (EC 2.3.1.86), encoded by WP_026834769.1 or WP_084554793.1.
- R-3-hydroxypalmitoyl-[acyl-carrier protein] => H2O + Trans-Hexadec-2-enoyl-[acyl-carrier protein] in the cytosol. 3-hydroxyacyl-[acyl-carrier-protein] dehydratase (n-C16:0) (EC 4.2.1.59), encoded by WP_026834767.1.
- H+ + NADH + Trans-Hexadec-2-enoyl-[acyl-carrier protein] => NAD+ + Palmitoyl-ACP (n-C16:0ACP) in the cytosol. Enoyl-[acyl-carrier-protein] reductase (NADH) (n-C16:0) (EC 1.3.1.9), encoded by WP_026834771.1.
- H+ + Malonyl-[acyl-carrier protein] + Palmitoyl-ACP (n-C16:0ACP) => 3-Oxooctadecanoyl-[acyl-carrier protein] + Acyl carrier protein + CO2 in the cytosol. 3-oxoacyl-[acyl-carrier-protein] synthase (n-C18:0) (EC 2.3.1.41), encoded by WP_026834768.1 or WP_034784869.1.
- 3-Oxooctadecanoyl-[acyl-carrier protein] + H+ + NADPH <=> (R)-3-Hydroxyoctadecanoyl-[acyl-carrier protein] + NADP+ in the cytosol. 3-oxoacyl-[acyl-carrier-protein] reductase (n-C18:0) (EC 1.1.1.100), encoded by WP_026834769.1 or WP_084554793.1.
- (R)-3-Hydroxyoctadecanoyl-[acyl-carrier protein] => H2O + Trans-octadec-2-enoyl-[acyl-carrier protein] in the cytosol. 3-hydroxyacyl-[acyl-carrier-protein] dehydratase (n-C18:0) (EC 4.2.1.61), encoded by WP_026834767.1.
- H+ + NADH + Trans-octadec-2-enoyl-[acyl-carrier protein] => NAD+ + Octadecanoyl-ACP (n-C18:0ACP) in the cytosol. Enoyl-[acyl-carrier-protein] reductase (NADH) (n-C18:0) (EC 1.3.1.9), encoded by WP_026834771.1.
- Acyl carrier protein + ATP + Tetradecanoate (n-C14:0) => AMP + Myristoyl-ACP (n-C14:0ACP) + Diphosphate in the cytosol. Acyl-[acyl-carrier-protein] synthetase (n-C14:0) (EC 6.2.1.20), no gene assigned.
- Acyl carrier protein + ATP + Hexadecanoate (n-C16:0) => AMP + Palmitoyl-ACP (n-C16:0ACP) + Diphosphate in the cytosol. Acyl-[acyl-carrier-protein] synthetase  (n-C16:0) (EC 6.2.1.20), no gene assigned.
- Acyl carrier protein + ATP + Hexadecenoate (n-C16:1) => AMP + Cis-hexadec-9-enoyl-[acyl-carrier protein] (n-C16:1) + Diphosphate in the cytosol. Acyl-[acyl-carrier-protein] synthetase  (n-C16:1), no gene assigned.
- H+ + Cis-hexadec-9-enoyl-[acyl-carrier protein] (n-C16:1) + Malonyl-[acyl-carrier protein] => 3-oxo-cis-vacc-11-enoyl-[acyl-carrier protein] + Acyl carrier protein + CO2 in the cytosol. 3-oxoacyl-[acyl-carrier-protein] synthase (n-C18:1) (EC 2.3.1.179), encoded by WP_026834768.1 or WP_034784869.1.
- 3-oxo-cis-vacc-11-enoyl-[acyl-carrier protein] + H+ + NADPH => (R)-3-hydroxy-cis-vacc-11-enoyl-[acyl-carrier protein] + NADP+ in the cytosol. 3-oxoacyl-[acyl-carrier-protein] reductase (n-C18:1) (EC 1.1.1.100), encoded by WP_026834769.1 or WP_084554793.1.
- (R)-3-hydroxy-cis-vacc-11-enoyl-[acyl-carrier protein] => H2O + Trans-3-cis-11-vacceoyl-[acyl-carrier protein] in the cytosol. 3-hydroxyacyl-[acyl-carrier-protein] dehydratase (n-C18:1) (EC 4.2.1.61), encoded by WP_026834767.1.
- H+ + NADH + Trans-3-cis-11-vacceoyl-[acyl-carrier protein] => NAD+ + Cis-octadec-11-enoyl-[acyl-carrier protein] (n-C18:1) in the cytosol. Enoyl-[acyl-carrier-protein] reductase (NADH) (n-C18:1) (EC 1.3.1.9), encoded by WP_026834771.1.
- Acyl carrier protein + ATP + Octadecenoate (n-C18:1) => AMP + Cis-octadec-11-enoyl-[acyl-carrier protein] (n-C18:1) + Diphosphate in the cytosol. Acyl-[acyl-carrier-protein] synthetase  (n-C18:1), no gene assigned.
- Acyl carrier protein + ATP + Decanoate (n-C10:0) => AMP + Decanoyl-ACP (n-C10:0ACP) + Diphosphate in the cytosol. Acyl-[acyl-carrier-protein] synthetase  (n-C10:0) (EC 6.2.1.20), no gene assigned.
- Trans-Dec-2-enoyl-[acyl-carrier protein] <=> Cis-dec-3-enoyl-[acyl-carrier protein] (n-C10:1) in the cytosol. Trans-2-decenoyl-ACP isomerase, no gene assigned.
- Cis-dec-3-enoyl-[acyl-carrier protein] (n-C10:1) + H+ + Malonyl-[acyl-carrier protein] => 3-oxo-cis-dodec-5-enoyl-[acyl-carrier protein] + Acyl carrier protein + CO2 in the cytosol. 3-oxoacyl-[acyl-carrier-protein] synthase (n-C12:1) (EC 2.3.1.41), encoded by WP_026834768.1.
- 3-oxo-cis-dodec-5-enoyl-[acyl-carrier protein] + H+ + NADPH => (R)-3-hydroxy-cis-dodec-5-enoyl-[acyl-carrier protein] + NADP+ in the cytosol. 3-oxoacyl-[acyl-carrier-protein] reductase (n-C12:1) (EC 1.1.1.100), encoded by WP_026834769.1 or WP_084554793.1.
- (R)-3-hydroxy-cis-dodec-5-enoyl-[acyl-carrier protein] => H2O + Trans-3-cis-5-dodecenoyl-[acyl-carrier protein] in the cytosol. 3-hydroxyacyl-[acyl-carrier-protein] dehydratase (n-C12:1) (EC 4.2.1.61), encoded by WP_026834767.1.
- H+ + NADH + Trans-3-cis-5-dodecenoyl-[acyl-carrier protein] => Cis-dodec-5-enoyl-[acyl-carrier protein] (n-C12:1) + NAD+ in the cytosol. Enoyl-[acyl-carrier-protein] reductase (NADH) (n-C12:1) (EC 1.3.1.9), encoded by WP_026834771.1.
- Cis-dodec-5-enoyl-[acyl-carrier protein] (n-C12:1) + H+ + Malonyl-[acyl-carrier protein] => 3-oxo-cis-myristol-7-eoyl-[acyl-carrier protein] + Acyl carrier protein + CO2 in the cytosol. 3-oxoacyl-[acyl-carrier-protein] synthase (n-C14:1) (EC 2.3.1.41), encoded by WP_026834768.1.
- 3-oxo-cis-myristol-7-eoyl-[acyl-carrier protein] + H+ + NADPH => (R)-3-hydroxy-cis-myristol-7-eoyl-[acyl-carrier protein] + NADP+ in the cytosol. 3-oxoacyl-[acyl-carrier-protein] reductase (n-C14:1) (EC 1.1.1.100), encoded by WP_026834769.1 or WP_084554793.1.
- (R)-3-hydroxy-cis-myristol-7-eoyl-[acyl-carrier protein] => H2O + Trans-3-cis-7-myristoleoyl-[acyl-carrier protein] in the cytosol. 3-hydroxyacyl-[acyl-carrier-protein] dehydratase (n-C14:1) (EC 4.2.1.61), encoded by WP_026834767.1.
- H+ + NADH + Trans-3-cis-7-myristoleoyl-[acyl-carrier protein] => NAD+ + Cis-tetradec-7-enoyl-[acyl-carrier protein] (n-C14:1) in the cytosol. Enoyl-[acyl-carrier-protein] reductase (NADH) (n-C14:1) (EC 1.3.1.9), encoded by WP_026834771.1.
- H+ + Malonyl-[acyl-carrier protein] + Cis-tetradec-7-enoyl-[acyl-carrier protein] (n-C14:1) => 3-oxo-cis-palm-9-eoyl-[acyl-carrier protein] + Acyl carrier protein + CO2 in the cytosol. 3-oxoacyl-[acyl-carrier-protein] synthase (n-C16:1) (EC 2.3.1.41), encoded by WP_026834768.1.
- 3-oxo-cis-palm-9-eoyl-[acyl-carrier protein] + H+ + NADPH => (R)-3-hydroxy-cis-palm-9-eoyl-[acyl-carrier protein] + NADP+ in the cytosol. 3-oxoacyl-[acyl-carrier-protein] reductase (n-C16:1) (EC 1.1.1.100), encoded by WP_026834769.1 or WP_084554793.1.
- (R)-3-hydroxy-cis-palm-9-eoyl-[acyl-carrier protein] => H2O + Trans-3-cis-9-palmitoleoyl-[acyl-carrier protein] in the cytosol. 3-hydroxyacyl-[acyl-carrier-protein] dehydratase (n-C16:1) (EC 4.2.1.61), encoded by WP_026834767.1.
- H+ + NADH + Trans-3-cis-9-palmitoleoyl-[acyl-carrier protein] => Cis-hexadec-9-enoyl-[acyl-carrier protein] (n-C16:1) + NAD+ in the cytosol. Enoyl-[acyl-carrier-protein] reductase (NADH) (n-C16:1) (EC 1.3.1.9), encoded by WP_026834771.1.
- 2 D-Alanine + ATP <=> ADP + D-Alanyl-D-alanine + H+ + Phosphate in the cytosol. D-alanine-D-alanine ligase (reversible) (EC 6.3.2.4), encoded by WP_026834932.1.
- D-Alanyl-D-alanine + ATP + UDP-N-acetylmuramoyl-L-alanyl-D-gamma-glutamyl-meso-2,6-diaminopimelate => ADP + H+ + Phosphate + UDP-N-acetylmuramoyl-L-alanyl-D-glutamyl-meso-2,6-diaminopimeloyl-D-alanyl-D-alanine in the cytosol. UDP-N-acetylmuramoyl-L-alanyl-D-glutamyl-meso-2,6-diaminopimeloyl-D-alanyl-D-alanine synthetase (EC 6.3.2.10), encoded by WP_026834846.1.
- Undecaprenyl phosphate + UDP-N-acetylmuramoyl-L-alanyl-D-glutamyl-meso-2,6-diaminopimeloyl-D-alanyl-D-alanine => Undecaprenyl-diphospho-N-acetylmuramoyl-L-alanyl-D-glutamyl-meso-2,6-diaminopimeloyl-D-alanyl-D-alanine + UMP in the cytosol. Phospho-N-acetylmuramoyl-pentapeptide-transferase (meso-2,6-diaminopimelate) (EC 2.7.8.13), encoded by WP_026834859.1.
- UDP-N-acetyl-D-glucosamine + Undecaprenyl-diphospho-N-acetylmuramoyl-L-alanyl-D-glutamyl-meso-2,6-diaminopimeloyl-D-alanyl-D-alanine => H+ + Undecaprenyl-diphospho-N-acetylmuramoyl-(N-acetylglucosamine)-L-ala-D-glu-meso-2,6-diaminopimeloyl-D-ala-D-ala + UDP in the cytosol. UDP-N-acetylglucosamine-N-acetylmuramyl-(pentapeptide)pyrophosphoryl-undecaprenol N-acetylglucosamine transferase (EC 2.4.1.227), encoded by WP_026834345.1.
- Undecaprenyl-diphospho-N-acetylmuramoyl-(N-acetylglucosamine)-L-ala-D-glu-meso-2,6-diaminopimeloyl-D-ala-D-ala [cytosol] <=> Undecaprenyl-diphospho-N-acetylmuramoyl-(N-acetylglucosamine)-L-ala-D-glu-meso-2,6-diaminopimeloyl-D-ala-D-ala [extracellular space]. PBP substrate translocator, no gene assigned.
- Two linked disacharide pentapeptide murein units (uncrosslinked, middle of chain) + Undecaprenyl-diphospho-N-acetylmuramoyl-(N-acetylglucosamine)-L-ala-D-glu-meso-2,6-diaminopimeloyl-D-ala-D-ala => H+ + Three linked disacharide pentapeptide murein units (uncrosslinked, middle of chain) + Undecaprenyl diphosphate in the extracellular space. Murein polymerizing transglycosylase 2 (three linked units), encoded by WP_084554787.1.
- Three linked disacharide pentapeptide murein units (uncrosslinked, middle of chain) => 2 D-Alanine + Three disacharide linked murein units (pentapeptide crosslinked tetrapeptide (A2pm->D-ala) tetrapeptide corsslinked tetrapeptide (A2pm->D-ala)) (middle of chain) in the extracellular space. Murein crosslinking transpeptidase 1A:(A2pm->D-ala) (periplasm), encoded by WP_084554787.1.
- H2O + Three disacharide linked murein units (pentapeptide crosslinked tetrapeptide (A2pm->D-ala) tetrapeptide corsslinked tetrapeptide (A2pm->D-ala)) (middle of chain) => D-Alanine + Three disacharide linked murein units (tetrapeptide crosslinked tetrapeptide (A2pm->D-ala) & tetrapeptide corsslinked tetrapeptide (A2pm->D-ala)) (middle of chain) in the extracellular space. Murein D,D-carboxypeptidase (murein5px4px4p) (periplasm) (EC 3.4.16.4), encoded by WP_051437677.1.
- H2O + Undecaprenyl diphosphate => H+ + Phosphate + Undecaprenyl phosphate in the extracellular space. Undecaprenyl-diphosphatase (periplasm), encoded by WP_026835300.1.
- 2 Undecaprenyl-diphospho-N-acetylmuramoyl-(N-acetylglucosamine)-L-ala-D-glu-meso-2,6-diaminopimeloyl-D-ala-D-ala => 2 H+ + Two linked disacharide pentapeptide murein units (uncrosslinked, middle of chain) + 2 Undecaprenyl diphosphate in the extracellular space. Murein polymerizing transglycosylase, encoded by WP_084554787.1.
- Two linked disacharide pentapeptide murein units (uncrosslinked, middle of chain) => D-Alanine + Two disacharide linked murein units, pentapeptide crosslinked tetrapeptide (A2pm->D-ala) (middle of chain) in the extracellular space. Murein crosslinking transpeptidase 1A:(A2pm->D-ala) (periplasm), encoded by WP_084554787.1.
- H2O + Two disacharide linked murein units, pentapeptide crosslinked tetrapeptide (A2pm->D-ala) (middle of chain) => D-Alanine + Two disacharide linked murein units, tetrapeptide corsslinked tetrapeptide (A2pm->D-ala) (middle of chain) in the extracellular space. Murein D,D-carboxypeptidase (murein5px4p) (periplasm) (EC 3.4.16.4), encoded by WP_051437677.1.
- Two linked disacharide pentapeptide murein units (uncrosslinked, middle of chain) => D-Alanyl-D-alanine + Two disacharide linked murein units, pentapeptide corsslinked tripeptide (A2pm->A2pm) (middle of chain) in the extracellular space. Murein crosslinking transpeptidase 1B:(A2pm->A2pm) (periplasm), encoded by WP_084554787.1.
- H2O + Two linked disacharide pentapeptide murein units (uncrosslinked, middle of chain) => D-Alanine + Two linked disacharide pentapeptide and tetrapeptide murein units (uncrosslinked, middle of chain) in the extracellular space. Murein D,D-carboxypeptidase (murein5p5p) (periplasm) (EC 3.4.16.4), encoded by WP_051437677.1.
- H2O + Two linked disacharide pentapeptide and tetrapeptide murein units (uncrosslinked, middle of chain) => D-Alanine + Two linked disacharide tetrapeptide murein units (uncrosslinked, middle of chain) in the extracellular space. Murein D,D-carboxypeptidase (murein5p4p) (periplasm) (EC 3.4.16.4), encoded by WP_051437677.1.
- ATP [cytosol] + CoA [cytosol] + Decanoate (n-C10:0) [periplasm] + H+ [periplasm] => AMP [cytosol] + Decanoyl-CoA (n-C10:0CoA) [cytosol] + H+ [cytosol] + Diphosphate [cytosol]. Fatty-acid-CoA ligase (decanoate transport via vectoral Co-A coupling), encoded by WP_026835745.1.
- Decanoyl-CoA (n-C10:0CoA) + H2O => CoA + Decanoate (n-C10:0) + H+ in the cytosol. Fatty-acid-CoA thioesterase (decanoate) (EC 3.1.2.2), no gene assigned.
- ATP [cytosol] + CoA [cytosol] + Dodecanoate (n-C12:0) [periplasm] + H+ [periplasm] => AMP [cytosol] + Dodecanoyl-CoA (n-C12:0CoA) [cytosol] + H+ [cytosol] + Diphosphate [cytosol]. Fatty-acid-CoA ligase (dodecanoate transport via vectoral Co-A coupling), encoded by WP_026835745.1.
- ATP [cytosol] + CoA [cytosol] + H+ [periplasm] + Tetradecanoate (n-C14:0) [periplasm] => AMP [cytosol] + H+ [cytosol] + Diphosphate [cytosol] + Tetradecanoyl-CoA (n-C14:0CoA) [cytosol]. Fatty-acid-CoA ligase (tetradecanoate transport via vectoral Co-A coupling), encoded by WP_026835745.1.
- H2O + Tetradecanoyl-CoA (n-C14:0CoA) => CoA + H+ + Tetradecanoate (n-C14:0) in the cytosol. Fatty-acid-CoA thioesterase (tetradecanoate) (EC 3.1.2.2), no gene assigned.
- ATP [cytosol] + CoA [cytosol] + H+ [periplasm] + Tetradecenoate (n-C14:1) [periplasm] => AMP [cytosol] + H+ [cytosol] + Diphosphate [cytosol] + Tetradecenoyl-CoA (n-C14:1CoA) [cytosol]. Fatty-acid-CoA ligase (tetradecenoate transport via vectoral Co-A coupling), encoded by WP_026835745.1.
- H2O + Tetradecenoyl-CoA (n-C14:1CoA) => CoA + H+ + Tetradecenoate (n-C14:1) in the cytosol. Fatty-acid-CoA thioesterase (tetradecenoate), no gene assigned.
- ATP [cytosol] + CoA [cytosol] + H+ [periplasm] + Hexadecanoate (n-C16:0) [periplasm] => AMP [cytosol] + H+ [cytosol] + Palmitoyl-CoA (n-C16:0CoA) [cytosol] + Diphosphate [cytosol]. Fatty-acid-CoA ligase (hexadecanoate transport via vectoral Co-A coupling), encoded by WP_026835745.1.
- H2O + Palmitoyl-CoA (n-C16:0CoA) => CoA + H+ + Hexadecanoate (n-C16:0) in the cytosol. Fatty-acid-CoA thioesterase (hexadecanoate) (EC 3.1.2.22), no gene assigned.
- ATP [cytosol] + CoA [cytosol] + H+ [periplasm] + Hexadecenoate (n-C16:1) [periplasm] => AMP [cytosol] + H+ [cytosol] + Hexadecenoyl-CoA (n-C16:1CoA) [cytosol] + Diphosphate [cytosol]. Fatty-acid-CoA ligase (hexadecenoate transport via vectoral Co-A coupling), encoded by WP_026835745.1.
- H2O + Hexadecenoyl-CoA (n-C16:1CoA) => CoA + H+ + Hexadecenoate (n-C16:1) in the cytosol. Fatty-acid-CoA thioesterase (hexadecenoate), no gene assigned.
- ATP [cytosol] + CoA [cytosol] + H+ [periplasm] + Octadecanoate (n-C18:0) [periplasm] => AMP [cytosol] + H+ [cytosol] + Diphosphate [cytosol] + Stearoyl-CoA (n-C18:0CoA) [cytosol]. Fatty-acid-CoA ligase (octadecanoate transport via vectoral Co-A coupling), encoded by WP_026835745.1.
- ATP [cytosol] + CoA [cytosol] + H+ [periplasm] + Octadecenoate (n-C18:1) [periplasm] => AMP [cytosol] + H+ [cytosol] + Octadecenoyl-CoA (n-C18:1CoA) [cytosol] + Diphosphate [cytosol]. Fatty-acid-CoA ligase (octadecenoate transport via vectoral Co-A coupling), encoded by WP_026835745.1.
- H2O + Octadecenoyl-CoA (n-C18:1CoA) => CoA + H+ + Octadecenoate (n-C18:1) in the cytosol. Fatty-acid-CoA thioesterase (octadecenoate), no gene assigned.
- ATP [cytosol] + CoA [cytosol] + H+ [periplasm] + Hexanoate (n-C6:0) [periplasm] => AMP [cytosol] + H+ [cytosol] + Hexanoyl-CoA (n-C6:0CoA) [cytosol] + Diphosphate [cytosol]. Fatty-acid-CoA ligase (hexanoate transport via vectoral Co-A coupling), encoded by WP_026835745.1.
- ATP [cytosol] + CoA [cytosol] + H+ [periplasm] + Octanoate (n-C8:0) [periplasm] => AMP [cytosol] + H+ [cytosol] + Octanoyl-CoA (n-C8:0CoA) [cytosol] + Diphosphate [cytosol]. Fatty-acid-CoA ligase (octanoate transport via vectoral Co-A coupling), encoded by WP_026835745.1.
- H2O + Octanoyl-CoA (n-C8:0CoA) => CoA + H+ + Octanoate (n-C8:0) in the cytosol. Fatty-acid-CoA thioesterase (octanoate), no gene assigned.
- Acetyl-CoA + D-Glucosamine 1-phosphate => N-Acetyl-D-glucosamine 1-phosphate + CoA + H+ in the cytosol. Glucosamine-1-phosphate N-acetyltransferase (EC 2.3.1.157), encoded by WP_026835959.1.
- N-Acetyl-D-glucosamine 1-phosphate + H+ + UTP => Diphosphate + UDP-N-acetyl-D-glucosamine in the cytosol. UDP-N-acetylglucosamine diphosphorylase (EC 2.7.7.23), encoded by WP_026835508.1 or WP_026835959.1.
- Phosphoenolpyruvate + UDP-N-acetyl-D-glucosamine => Phosphate + UDP-N-acetyl-3-O-(1-carboxyvinyl)-D-glucosamine in the cytosol. UDP-N-acetylglucosamine 1-carboxyvinyltransferase (EC 2.5.1.7), encoded by WP_026835369.1.
- H+ + NADPH + UDP-N-acetyl-3-O-(1-carboxyvinyl)-D-glucosamine => NADP+ + UDP-N-acetylmuramate in the cytosol. UDP-N-acetylenolpyruvoylglucosamine reductase (EC 1.3.1.98), encoded by WP_026834578.1.
- L-Alanine + ATP + UDP-N-acetylmuramate => ADP + H+ + Phosphate + UDP-N-acetylmuramoyl-L-alanine in the cytosol. UDP-N-acetylmuramoyl-L-alanine synthetase (EC 6.3.2.8), encoded by WP_026835074.1.
- ATP + D-Glutamate + UDP-N-acetylmuramoyl-L-alanine => ADP + H+ + Phosphate + UDP-N-acetylmuramoyl-L-alanyl-D-glutamate in the cytosol. UDP-N-acetylmuramoyl-L-alanyl-D-glutamate synthetase (EC 6.3.2.9), encoded by WP_026834860.1.
- Meso-2,6-Diaminoheptanedioate + ATP + UDP-N-acetylmuramoyl-L-alanyl-D-glutamate => ADP + H+ + Phosphate + UDP-N-acetylmuramoyl-L-alanyl-D-gamma-glutamyl-meso-2,6-diaminopimelate in the cytosol. UDP-N-acetylmuramoyl-L-alanyl-D-glutamyl-meso-2,6-diaminopimelate synthetase (EC 6.3.2.13), encoded by WP_026835138.1.
- CTP + D-Glucose 1-phosphate + H+ <=> Diphosphate + CDP-glucose in the cytosol. Alpha-D-glucose cytidylyltransferase (EC 2.7.7.33), encoded by WP_026835113.1.
- CDP-glucose => H2O + CDP-4-dehydro-6-deoxy-D-glucose in the cytosol. CDP glucose 4 6 dehydratase (EC 4.2.1.45), no gene assigned.
- H+ + NADH + CDP-4-dehydro-6-deoxy-D-glucose => H2O + NAD+ + CDP-4-dehydro-3-6-dideoxy-D-glucose in the cytosol. CDP 4 dehydro 6 deoxyglucose reductase, no gene assigned.
- H+ + NADH + CDP-4-dehydro-3-6-dideoxy-D-glucose => NAD+ + CDP-abequose in the cytosol. CDP abequose synthase, no gene assigned.
- CDP-abequose + Undecaprenyl diphosphate galactose-rhamnose-mannose => CDP + H+ + Undecaprenyl diphosphate galactose-rhamnose-mannose-abequose in the cytosol. Abequosyl transferase, no gene assigned.
- Acetyl-CoA + Undecaprenyl diphosphate galactose-rhamnose-mannose-abequose => CoA + Undecaprenyl diphosphate galactose-rhamnose-mannose-abequose-acetyl in the cytosol. O-antigen Acetyl-Transferase, no gene assigned.
- DTTP + D-Glucose 1-phosphate + H+ => DTDPglucose + Diphosphate in the cytosol. Glucose-1-phosphate thymidylyltransferase (EC 2.7.7.24), encoded by WP_026835113.1 or WP_026835550.1 or WP_026835954.1.
- DTDPglucose => DTDP-4-dehydro-6-deoxy-D-glucose + H2O in the cytosol. DTDPglucose 4,6-dehydratase (EC 4.2.1.46), encoded by WP_026834616.1 or WP_026835551.1 or WP_026835953.1 or WP_084554776.1.
- DTDP-4-dehydro-6-deoxy-D-glucose => DTDP-4-dehydro-6-deoxy-L-mannose in the cytosol. DTDP-4-dehydrorhamnose 3,5-epimerase (EC 5.1.3.13), encoded by WP_026835951.1.
- D-Fructose 6-phosphate + L-Glutamine => D-Glucosamine 6-phosphate + L-Glutamate in the cytosol. Glutamine-fructose-6-phosphate transaminase (EC 2.6.1.16), encoded by WP_026834331.1 or WP_026835895.1.
- D-Glucosamine 1-phosphate <=> D-Glucosamine 6-phosphate in the cytosol. Phosphoglucosamine mutase (EC 5.4.2.10), encoded by WP_026834655.1.
- D-Glutamate <=> L-Glutamate in the cytosol. Glutamate racemase (EC 5.1.1.3), encoded by WP_026834618.1.
- H2O + Two linked disacharide pentapeptide and tripeptide murein units (uncrosslinked, middle of chain) => D-Alanine + Two linked disacharide tetrapeptide and tripeptide murein units (uncrosslinked, middle of chain) in the extracellular space. Murein D,D-carboxypeptidase (murein5p3p) (periplasm) (EC 3.4.16.4), encoded by WP_051437677.1.
- H2O + Undecaprenyl diphosphate => H+ + Phosphate + Undecaprenyl phosphate in the cytosol. Undecaprenyl-diphosphatase, encoded by WP_026835300.1.
- 2 H+ + Undecaprenyl phosphate + UDPgalactose => UMP + Undecaprenyl diphosphate galactose in the cytosol. Undecaprenol-phosphate galactosephosphotransferase, no gene assigned.
- DTDP-L-rhamnose + Undecaprenyl diphosphate galactose => DTDP + H+ + Undecaprenyl diphosphate galactose-rhamnose in the cytosol. Rhamnosyl transferase, no gene assigned.
- GDP-D-mannose + Undecaprenyl diphosphate galactose-rhamnose => GDP + H+ + Undecaprenyl diphosphate galactose-rhamnose-mannose in the cytosol. Mannosyl transferase, no gene assigned.
- H2O + 2 NAD+ + UDPglucose => 3 H+ + 2 NADH + UDP-D-glucuronate in the cytosol. UDPglucose 6-dehydrogenase (EC 1.1.1.22), encoded by WP_026835440.1.
- GDP-D-mannose + H2O => GMP + 2 H+ + D-Mannose 1-phosphate in the cytosol. GDP-mannose phyrophosphatase (EC 3.6.1.21), no gene assigned.
- GDP + H+ + D-Mannose 1-phosphate => GDP-D-mannose + Phosphate in the cytosol. Mannose-1-phosphate guanylyltransferase (GDP) (EC 2.7.7.22), encoded by WP_026835014.1.

Subsystem: Cell Envelope Biosynthesis